Pathway: Nicotinate and nicotinamide metabolism - Scyliorhinus canicula (smaller spotted catshark)
KEGG pathway scau00760
Organism: Scyliorhinus canicula (smaller spotted catshark) (Eukaryotes > Animals > other Vertebrates > Cartilaginous fishes)
Derived from the reference map by orthology, which does not show that the pathway is active here.
Class: Metabolism > Metabolism of cofactors and vitamins

Reactions
- Nicotinate D-ribonucleotide <=> Deamino-NAD+. ATP + Nicotinate D-ribonucleotide <=> Diphosphate + Deamino-NAD+ (R03005, EC 2.7.7.1, 2.7.7.18). Catalysed by nicotinamide mononucleotide adenylyltransferase: nmnat1 (119951063), nmnat2 (119964221), nmnat3 (119975808).
- Deamino-NAD+ => NAD+. ATP + Deamino-NAD+ + L-Glutamine + H2O <=> AMP + Diphosphate + NAD+ + L-Glutamate (R00257, EC 6.3.5.1). Catalysed by NAD+ synthase (glutamine-hydrolysing): nadsyn1 (119971985).
- Nicotinate D-ribonucleotide <=> Nicotinate. Nicotinate D-ribonucleotide + Diphosphate + ADP + Orthophosphate <=> Nicotinate + 5-Phospho-alpha-D-ribose 1-diphosphate + ATP + H2O + H+ (R01724, EC 6.3.4.21). Catalysed by nicotinate phosphoribosyltransferase: naprt (119966608).
- Nicotinate D-ribonucleotide => Nicotinate D-ribonucleoside. Nicotinate D-ribonucleotide + H2O <=> Nicotinate D-ribonucleoside + Orthophosphate (R03346, EC 3.1.3.5). Catalysed by 5'-nucleotidase: nt5c2a (119950933), 119957314; 5'-nucleotidase: 119969319.
- Nicotinate D-ribonucleoside <=> Nicotinate. Nicotinate D-ribonucleoside + Orthophosphate <=> Nicotinate + alpha-D-Ribose 1-phosphate + H+ (R02295, EC 2.4.2.1). Catalysed by purine-nucleoside phosphorylase: pnp4a (119969706), pnp6 (119971518).
- Nicotinate D-ribonucleoside => Nicotinate D-ribonucleotide. Nicotinate D-ribonucleotide + ADP <=> Nicotinate D-ribonucleoside + ATP (R03347, EC 2.7.1.173). Catalysed by nicotinamide/nicotinate riboside kinase: mibp (119953185), 119970394.
- Deamino-NAD+ => Nicotinate D-ribonucleotide. Deamino-NAD+ + H2O <=> AMP + Nicotinate D-ribonucleotide (R03004, EC 3.6.1.22, 3.6.1.9). Catalysed by ectonucleotide pyrophosphatase/phosphodiesterase family member 1/3: 119967378; NAD+ diphosphatase: nudt13 (119956115), nudt12 (119970479).
- NAD+ => Nicotinamide. NAD+ + H2O <=> Nicotinamide + ADP-ribose (R00102, EC 3.2.2.6). Catalysed by ADP-ribosyl cyclase 1: 119963059; ADP-ribosyl cyclase 2: 119963735.
- 1-Methylnicotinamide => N1-Methyl-4-pyridone-5-carboxamide. 1-Methylnicotinamide + Oxygen + H2O <=> N1-Methyl-4-pyridone-5-carboxamide + Hydrogen peroxide + H+ (R04085, EC 1.2.3.1). Catalysed by aldehyde oxidase: 119958476.
- 1-Methylnicotinamide => N1-Methyl-2-pyridone-5-carboxamide. 1-Methylnicotinamide + Oxygen + H2O <=> N1-Methyl-2-pyridone-5-carboxamide + Hydrogen peroxide + H+ (R08408, EC 1.2.3.1). Catalysed by aldehyde oxidase: 119958476.
- NAD+ => Nicotinamide D-ribonucleotide. NAD+ + H2O <=> AMP + Nicotinamide D-ribonucleotide (R00103, EC 3.6.1.22, 3.6.1.9). Catalysed by ectonucleotide pyrophosphatase/phosphodiesterase family member 1/3: 119967378; NAD+ diphosphatase: nudt13, nudt12.
- Nicotinamide D-ribonucleotide <=> NAD+. ATP + Nicotinamide D-ribonucleotide <=> Diphosphate + NAD+ (R00137, EC 2.7.7.1, 2.7.7.18). Catalysed by nicotinamide mononucleotide adenylyltransferase: nmnat1, nmnat2, nmnat3.
- NADP+ => Nicotinamide. NADP+ + Nicotinate <=> Nicotinamide + Nicotinic acid adenine dinucleotide phosphate (R00119, EC 2.4.99.20). Catalysed by ADP-ribosyl cyclase 1: 119963059; ADP-ribosyl cyclase 2: 119963735.
- NAD+ => Nicotinamide. NAD+ + Histone N6-acetyl-L-lysine + H2O <=> Nicotinamide + Histone-L-lysine + O-Acetyl-ADP-ribose + H+ (R10633, EC 2.3.1.286). Catalysed by NAD-dependent protein deacetylase sirtuin 2: sirt2 (119957851); NAD-dependent protein deacetylase sirtuin 5: 119965995; NAD-dependent protein deacetylase sirtuin 7: sirt7 (119953005).
- NAD+ => Nicotinamide. NAD+ + Protein N6-acetyl-L-lysine + H2O <=> Nicotinamide + Protein lysine + O-Acetyl-ADP-ribose + H+ (R10634, EC 2.3.1.286). Catalysed by NAD-dependent protein deacetylase sirtuin 2: sirt2; NAD-dependent protein deacetylase sirtuin 5: 119965995; NAD-dependent protein deacetylase sirtuin 7: sirt7.
- NAD+ <=> NADP+. NADPH + NAD+ + H+ <=> NADP+ + NADH + H+ (R13176, EC 7.1.1.1). Catalysed by proton-translocating NAD(P)+ transhydrogenase: 119962774, nnt2 (119974409).
- Nicotinamide D-ribonucleotide <=> Nicotinamide. Nicotinamide D-ribonucleotide + Diphosphate <=> Nicotinamide + 5-Phospho-alpha-D-ribose 1-diphosphate (R01271, EC 2.4.2.12). Catalysed by nicotinamide phosphoribosyltransferase: nampt1 (119954688), nampt2 (119973073).
- Nicotinamide D-ribonucleotide => Nicotinamide-beta-riboside. Nicotinamide D-ribonucleotide + H2O <=> Nicotinamide-beta-riboside + Orthophosphate (R02323, EC 3.1.3.5). Catalysed by 5'-nucleotidase: nt5c2a, 119957314; 5'-nucleotidase: 119969319.
- Nicotinamide-beta-riboside <=> Nicotinamide. Nicotinamide-beta-riboside + Orthophosphate <=> Nicotinamide + alpha-D-Ribose 1-phosphate (R02294, EC 2.4.2.1). Catalysed by purine-nucleoside phosphorylase: pnp4a, pnp6.
- Nicotinamide-beta-riboside => Nicotinamide D-ribonucleotide. ATP + Nicotinamide-beta-riboside <=> ADP + Nicotinamide D-ribonucleotide (R02324, EC 2.7.1.22). Catalysed by nicotinamide/nicotinate riboside kinase: mibp, 119970394.
